Pentose phosphate pathway in Botrytis cinerea B05.10

Class: Carbohydrate degradation. Proteins placed by automatic annotation (unreviewed entries).

Sub-pathway: D-ribose 5-phosphate from D-ribulose 5-phosphate (non-oxidative stage)
Step 1 of 1: ribose-5-phosphate isomerase (EC 5.3.1.6). Genes: Bcrki1 (BCIN_12g02170, A0A384JYK0)
  aldehydo-D-ribose 5-phosphate = D-ribulose 5-phosphate [RHEA:14657]

Sub-pathway: D-glyceraldehyde 3-phosphate and beta-D-fructose 6-phosphate from D-ribose 5-phosphate and D-xylulose 5-phosphate (non-oxidative stage)
Step 2 of 3: transaldolase (EC 2.2.1.2). Genes: BCIN_03g03360 (A0A384JBU2), BCIN_09g03850 (A0A384JST9)
  D-sedoheptulose 7-phosphate + D-glyceraldehyde 3-phosphate = D-erythrose 4-phosphate + beta-D-fructose 6-phosphate [RHEA:17053]

Sub-pathway: D-ribulose 5-phosphate from D-glucose 6-phosphate (oxidative stage)
Step 1 of 3: glucose-6-phosphate dehydrogenase (NADP(+)) (EC 1.1.1.49); glucose-6-phosphate dehydrogenase [NAD(P)(+)] (EC 1.1.1.363). Genes: Bczwf1 (BCIN_01g09650, A0A384J7Q3)
  D-glucose 6-phosphate + NADP(+) = 6-phospho-D-glucono-1,5-lactone + NADPH + H(+) [RHEA:15841]
Step 2 of 3: 6-phosphogluconolactonase (EC 3.1.1.31). Genes: BCIN_10g00110 (A0A384JTZ6)
  6-phospho-D-glucono-1,5-lactone + H2O = 6-phospho-D-gluconate + H(+) [RHEA:12556]
Step 3 of 3: phosphogluconate dehydrogenase (NADP(+)-dependent, decarboxylating) (EC 1.1.1.44). Genes: BCIN_07g02610 (A0A384JM43)
  6-phospho-D-gluconate + NADP(+) = D-ribulose 5-phosphate + CO2 + NADPH [RHEA:10116]

Sub-pathway: D-xylulose 5-phosphate from D-ribulose 5-phosphate (non-oxidative stage)
Step 1 of 1: ribulose-phosphate 3-epimerase (EC 5.1.3.1). Genes: Bcrpe1 (BCIN_02g02110, A0A384J964)
  D-ribulose 5-phosphate = D-xylulose 5-phosphate [RHEA:13677]
